Pathway: Hippo signaling pathway - multiple species - Polistes fuscatus (common paper wasp)
KEGG pathway pfuc04392
Organism: Polistes fuscatus (common paper wasp) (Eukaryotes > Animals > Insects > Hymenoptera)
Projected from a reference pathway through KEGG orthologs, so not all of it need apply to this organism.
Class: Environmental Information Processing > Signal transduction

Hippo signaling pathways control diverse aspects of cell proliferation, survival, and morphogenesis in eukaryotes. The core organization of these networks is conserved over a billion years of evolution, with related forms described in animals and fungi. In Drosophila and mammals, Hippo/MST co-operate with Mats/Mob1 and Salvador/WW45 to activate Warts/LATS, which negatively regulates Yorkie/YAP. Yorkie/YAP interact with Scalloped/TEAD to promote gene transcriptions and control organ size through the balance between cell proliferation and apoptosis. In C. elegans, WTS-1 YAP-1 EGL-44 axis is conserved and regulates thermotolerance and healthy lifespan. In S. cerevisiae, the LATS-related Dbf2 or Dbf20 kinase in complex with Mob1 controls mitotic exit and cytokinesis, and the Hippo/MST family of kinases, STE-20, modulates Tec1, the putative yeast TEAD ortholog.

Interactions and regulation (reference wiring, genes placed by orthology)
ds indirectly activates the complex of kibra + Mer.
ft indirectly activates the complex of kibra + Mer.
122523611 [CSNK1E] indirectly activates the complex of kibra + Mer.
kibra indirectly activates the complex of 122525060 [SAV1] + hpo.
Rassf inhibits hpo.
hpo activates wts and mats by phosphorylation.
wts inhibits yki by phosphorylation.
jub inhibits 122525060 [SAV1] and wts.
yki binds scalloped.
ds indirectly activates the complex of kibra + Mer + 122525551 [EX].
ft indirectly activates the complex of kibra + Mer + 122525551 [EX].
122523611 [CSNK1E] indirectly activates the complex of kibra + Mer + 122525551 [EX].
kibra indirectly activates the complex of 122525060 [SAV1] + hpo.
wts inhibits yki.
Pak3 indirectly activates scalloped.

Genes
ds (122525945): protein dachsous [K16507]
ft (122522138): cadherin-related tumor suppressor-like [K16669]
122523611: casein kinase I-like [K08960; EC 2.7.11.1]
Mer (122521028): merlin isoform X1 [K16684]
kibra (122517141): protein kibra [K16685]
hpo (122519919): serine/threonine-protein kinase 3 [K04412]
122525060: scaffold protein salvador-like [K16686]
wts (122525294): serine/threonine-protein kinase Warts [K08791; EC 2.7.11.1]
mats (122516886): MOB kinase activator-like 1 isoform X1 [K06685]
jub (122515439): LIM domain-containing protein jub-like isoform X1 [K16682]
yki (122519918): transcriptional coactivator YAP1-like [K16687]
scalloped (122526446): transcriptional enhancer factor TEF-1 isoform X1 [K09448]
122525551: protein expanded isoform X1 [K16683]
Rassf (122521186): uncharacterized protein LOC122521186 [K09851]
Pak3 (122514514): serine/threonine-protein kinase PAK 2 [K04409; EC 2.7.11.1]
